Glyoxylate and dicarboxylate metabolism in Bacteroides coprocola M16 DSM 17136
Subsystem of AGORA2 Bacteroides coprocola M16 DSM 17136, a genome-scale metabolic model of Bacteroides coprocola M16 DSM 17136, version 2.01. It holds 4 reactions and 3 genes.

1. Glycolaldehyde Dehydrogenase, EC 1.2.1.21
   glycolaldehyde + Water + Nicotinamide adenine dinucleotide => glycolate + 2 proton + Nicotinamide adenine dinucleotide - reduced  (cytosol)

2. Glycolate dehydrogenase (NAD), EC 1.1.1.26
   glycolate + Nicotinamide adenine dinucleotide <=> glyoxylate + proton + Nicotinamide adenine dinucleotide - reduced  (cytosol)

3. lacaldehyde reductase (S-propane-1,2-diol forming), EC 1.1.1.77
   proton + (S)-lactaldehyde + Nicotinamide adenine dinucleotide - reduced <=> (S)-propane-1,2-diol + Nicotinamide adenine dinucleotide  (cytosol)
   Genes: 470145.6.peg.1006

4. Phosphoglycolate Phosphatase, EC 3.1.3.18
   2-phosphonatoglycolate(3-) + Water => glycolate + hydrogenphosphate  (cytosol)
   Genes: 470145.6.peg.2146 or 470145.6.peg.883

Genes: 470145.6.peg.1006, 470145.6.peg.2146, 470145.6.peg.883